Sulfur relay system - Planctobacterium marinum
KEGG pathway pmaw04122
Organism: Planctobacterium marinum (Prokaryotes > Bacteria > other Gammaproteobacteria > Planctobacterium)
The steps and any description are KEGG's general ones. This genome's genes are matched to them by orthology.
Only part of this genome's gene assignments is listed here.
Class: Genetic Information Processing > Folding, sorting and degradation

## Interactions and regulation (reference wiring, genes placed by orthology)
- iscS activates MACH26_29300 [TST].
- iscS activates tusA.
- tusA activates tusD.
- tusD activates tusE.
- tusE activates mnmA by binding.
- moaD binds MACH26_04270 [moeB].
- moaD activates moaE.
- iscS activates MACH26_04270 [moeB].
- iscS activates thiI.

## Genes
- mnmA (MACH26_16790): tRNA-specific 2-thiouridylase MnmA [K00566; EC 2.8.1.13]
- MACH26_29300: sulfurtransferase [K01011; EC 2.8.1.1, 2.8.1.2]
- thiI (MACH26_30600): tRNA sulfurtransferase [K03151; EC 2.8.1.4]
- moaE (MACH26_23920): molybdopterin guanine dinucleotide biosynthesis protein MoaE [K03635; EC 2.8.1.12]
- moaD (MACH26_23930): sulfur-carrier protein [K03636]
- moaC (MACH26_23940): cyclic pyranopterin monophosphate synthase accessory protein [K03637; EC 4.6.1.17]
- MACH26_23950: molybdenum cofactor biosynthesis protein B [K03638; EC 2.7.7.75]
- moaA (MACH26_23960): cyclic pyranopterin monophosphate synthase [K03639; EC 4.1.99.22]
- tusA (MACH26_05340): tRNA 2-thiouridine synthesizing protein A [K04085; EC 2.8.1.-]
- iscS (MACH26_33660): cysteine desulfurase IscS [K04487; EC 2.8.1.7]
- tusD (MACH26_21480): tRNA 2-thiouridine synthesizing protein D [K07235; EC 2.8.1.-]
- tusE (MACH26_21510): tRNA 2-thiouridine synthesizing protein E [K11179; EC 2.8.1.-]
- MACH26_04270: molybdopterin-synthase adenylyltransferase MoeB [K21029; EC 2.7.7.80]
